Organism: Pisum sativum
Source: MapMan bin assignment (PLAZA 5.0)

Genes assigned to this bin (3):
- Psat2g168120
- Psat3g198440
- Psat6g220040

MapMan bin: Multi-process regulation > phosphatidylinositol and inositol phosphate system > degradation > phosphoinositide 3-phosphatase (PTEN)
Identifier: 27.5.2.5
Parent bin: Multi-process regulation > phosphatidylinositol and inositol phosphate system > degradation
